DNA replication in Carnobacterium maltaromaticum LMA28

Class: Genetic information processing. Proteins placed by automatic annotation (unreviewed entries).

Member: ribonucleoside-diphosphate reductase (EC 1.17.4.1). Genes: nrdF (BN424_3361, K8E798), nrdE (BN424_3362, K8ELJ4)
  a 2'-deoxyribonucleoside 5'-diphosphate + [thioredoxin]-disulfide + H2O = a ribonucleoside 5'-diphosphate + [thioredoxin]-dithiol [RHEA:23252]
